traumatin and (Z)-3-hexen-1-yl acetate biosynthesis

Organism: Zea mays CML247
Source: MaizeGDB_E2P2_CML247 E2P2 pathway table (computationally predicted pathway/genome database)

Identifier: PWY-5410
Synonyms: 13-lipoxygenase and 13-hydroperoxide lyase pathway; 13-LOX and 13-HPL pathway
Pathway class: Fatty Acid Derivative Biosynthesis
Evidence in the reference record: experimental
References: PMID 1221977, 11828481, 7567995, 9701595

Summary (from the reference record of this pathway):
Lipoxygenases (LOX) are ubiquitous enzymes in eukaryotes. Depending on the positional specificities, they are further classified as 9-LOX and 13-LOX, converting poly unsaturated fatty acids to 9-hydroperoxides and 13-hydroperoxides, respectively. In plants, most reported LOXs are 13-LOXs, which is important in the biosynthesis of the plant hormone jasmonic acid (jasmonic acid biosynthesis). The hydroperoxide intermediates can be converted to aldehydes and oxoacids by hydroperoxide lyases (HPL). HPLs are divided into two groups, 9-HPL and 13-HPL, depending on their substrate preferences, either being 9-hydroperoxides, or 13-hydroperoxides. 13-HPL activity has been detected in many plants. It leads to the biosynthesis of the regulatory molecule traumatin (12-oxo-trans-10-dodecenoate). In addition, the aldehydes and alcohols produced by 13-HPL give the flavors and tastes to plants, such as the cucumber odor.

Steps:
1. dioxygen + α-linolenate => 13(S)-HPOTE (EC 1.13.11.12; RXN-1321)
   enzyme: linoleate 13S-lipoxygenase, encoded by Zm00023ab007010, Zm00023ab036340, Zm00023ab083620, Zm00023ab211830, Zm00023ab243630, Zm00023ab435910
2. 13(S)-HPOTE => (9Z)-12-oxo-dodec-9-enoate + (Z)-3-hexanal (EC 4.2.1.M19, 4.2.1.M17; RXN-1345)
   no enzyme is linked to this step in the database
3. (Z)-3-hexanal => (E)-2-hexenal (RXN-1346; spontaneous)
4. (E)-2-hexenal + NADPH + H+ => (E)-2-hexenol + NADP+ (EC 1.1.1.2; RXN-12299)
   no enzyme is linked to this step in the database
5. (Z)-3-hexanal + NADH + H+ => (Z)-hex-3-en-ol + NAD+ (RXN-1347)
   no enzyme is linked to this step in the database
   follows step 2
6. acetyl-CoA + (Z)-hex-3-en-ol => (3Z)-hex-3-en-1-yl acetate + coenzyme A (EC 2.3.1.195; RXN-11852)
   no enzyme is linked to this step in the database
7. linoleate + dioxygen => (13S)-HPODE (EC 1.13.11.12; LIPOXYGENASE-RXN)
   enzyme: linoleate 13S-lipoxygenase, encoded by Zm00023ab007010, Zm00023ab036340, Zm00023ab083620, Zm00023ab211830, Zm00023ab243630, Zm00023ab435910
8. (13S)-HPODE => (9Z)-12-oxo-dodec-9-enoate + 1-hexanal (EC 4.2.1.M19, 4.2.1.M17; HYDROHEX-RXN)
   no enzyme is linked to this step in the database
9. (9Z)-12-oxo-dodec-9-enoate => traumatin (RXN-1349)
   no enzyme is linked to this step in the database
   follows step 2

Genes (6): Zm00023ab007010, Zm00023ab036340, Zm00023ab083620, Zm00023ab211830, Zm00023ab243630, Zm00023ab435910
